A KEGG organism pathway
Organism: Xanthobacter dioxanivorans (Prokaryotes > Bacteria > Alphaproteobacteria > Xanthobacter)
Derived from the reference map by orthology, which does not show that the pathway is active here.

Reactions:
Chloranil => Tetrachlorohydroquinone. Tetrachlorohydroquinone + NAD+ <=> Chloranil + NADH + H+ (R11585, EC 1.1.1.404). Catalysed by tetrachlorobenzoquinone reductase: EZH22_10380.
2-Chloromaleylacetate => 2-Maleylacetate. 2-Chloromaleylacetate + NADH <=> 2-Maleylacetate + NAD+ + Cl- (R05355, EC 1.3.1.32). Catalysed by maleylacetate reductase: EZH22_27570.
Benzene-1,2,4-triol => 2-Maleylacetate. Benzene-1,2,4-triol + Oxygen <=> 2-Maleylacetate (R03891, EC 1.13.11.37). Catalysed by hydroxyquinol 1,2-dioxygenase: EZH22_27585.
2,5-Dichloro-carboxymethylenebut-2-en-4-olide => 2,5-Dichloro-4-oxohex-2-enedioate. 2,5-Dichloro-carboxymethylenebut-2-en-4-olide + H2O <=> 2,5-Dichloro-4-oxohex-2-enedioate (R06835, EC 3.1.1.45). Catalysed by carboxymethylenebutenolidase: EZH22_25145.
2,5-Dichloro-4-oxohex-2-enedioate => 2-Chloro-3-oxoadipate. 2,5-Dichloro-4-oxohex-2-enedioate + 2 NADH + 2 H+ <=> 2-Chloro-3-oxoadipate + Hydrochloric acid + 2 NAD+ (R06848, EC 1.3.1.32). Catalysed by maleylacetate reductase: EZH22_27570.
Chloroacetic acid => Glycolate. Chloroacetic acid + H2O <=> Glycolate + Hydrochloric acid (R05287, EC 3.8.1.2, 3.8.1.3). Catalysed by 2-haloacid dehalogenase: EZH22_30195; haloacetate dehalogenase: EZH22_26675.
cis-2-Chloro-4-carboxymethylenebut-2-en-1,4-olide => 2-Chloromaleylacetate. cis-2-Chloro-4-carboxymethylenebut-2-en-1,4-olide + H2O <=> 2-Chloromaleylacetate (R05511, EC 3.1.1.45). Catalysed by carboxymethylenebutenolidase: EZH22_25145.
trans-4-Carboxymethylenebut-2-en-4-olide => 2-Maleylacetate. trans-4-Carboxymethylenebut-2-en-4-olide + H2O <=> 2-Maleylacetate (R06838, EC 3.1.1.45). Catalysed by carboxymethylenebutenolidase: EZH22_25145.
4-Chlorocatechol => 3-Chloro-cis,cis-muconate. 4-Chlorocatechol + Oxygen <=> 3-Chloro-cis,cis-muconate (R04258, EC 1.13.11.1). Catalysed by catechol 1,2-dioxygenase: catA (EZH22_09295).
cis-4-Carboxymethylenebut-2-en-4-olide => 2-Maleylacetate. cis-4-Carboxymethylenebut-2-en-4-olide + H2O <=> 2-Maleylacetate (R03893, EC 3.1.1.45). Catalysed by carboxymethylenebutenolidase: EZH22_25145.
3-Chloro-cis,cis-muconate => Protoanemonin. 3-Chloro-cis,cis-muconate <=> Protoanemonin + Hydrochloric acid + CO2 (R05390, EC 5.5.1.1). Catalysed by muconate cycloisomerase: EZH22_01085, EZH22_09290.
Protoanemonin => cis-Acetylacrylate. Protoanemonin + H2O <=> cis-Acetylacrylate (R05510, EC 3.1.1.45). Catalysed by carboxymethylenebutenolidase: EZH22_25145.
4-Chlorocatechol => 5-Chloro-2-hydroxymuconic semialdehyde. 4-Chlorocatechol + Oxygen <=> 5-Chloro-2-hydroxymuconic semialdehyde (R05406, EC 1.13.11.2). Catalysed by catechol 2,3-dioxygenase: EZH22_01035.
Tetrachlorocatechol => Tetrachloro-cis,cis-muconate. Tetrachlorocatechol + Oxygen <=> Tetrachloro-cis,cis-muconate (R09134, EC 1.13.11.1). Catalysed by catechol 1,2-dioxygenase: catA.
2,3,5-Trichlorodienelactone => 2,3,5-Trichloromaleylacetate. 2,3,5-Trichlorodienelactone + H2O <=> 2,3,5-Trichloromaleylacetate (R09136, EC 3.1.1.45). Catalysed by carboxymethylenebutenolidase: EZH22_25145.
2,3,5-Trichloromaleylacetate => 2,4-Dichloro-3-oxoadipate. 2,3,5-Trichloromaleylacetate + 2 NADH + 2 H+ <=> 2,4-Dichloro-3-oxoadipate + 2 NAD+ + Hydrochloric acid (R09137, EC 1.3.1.32). Catalysed by maleylacetate reductase: EZH22_27570.
2,3,5-Trichloromaleylacetate => 2,4-Dichloro-3-oxoadipate. 2,3,5-Trichloromaleylacetate + 2 NADPH + 2 H+ <=> 2,4-Dichloro-3-oxoadipate + 2 NADP+ + Hydrochloric acid (R09138, EC 1.3.1.32). Catalysed by maleylacetate reductase: EZH22_27570.

Name of this pathway: Chlorocyclohexane and chlorobenzene degradation - Xanthobacter dioxanivorans
KEGG pathway xdi00361
Class: Metabolism > Xenobiotics biodegradation and metabolism
